One subsystem of 1823756.4 (emmamglass/ProbioticsAndWomensHealth), a genome-scale metabolic model of Peptidiphaga gingivicola: 3 reactions and 4 genes.
The model file names no subsystems; reactions are grouped by the subsystem or pathway that their identifiers have in BiGG, VMH, KEGG or MetaCyc, so a group may be only a fragment of its pathway.
Gene identifiers with a prefix, such as actt:DDD63_07325, appear to be sequence matches in KEGG and can belong to other species.

1. UDP-N-acetylmuramate:L-alanine ligase (ADP-forming), EC 6.3.2.8
   UDP-MurNAc + ATP + L-Alanine -> UDP-N-acetylmuramoyl-L-alanine + ADP + Phosphate + H+  (cytosol)
   Genes: actt:DDD63_07325 or ndk:I601_2734

2. UDP-N-acetylmuramoyl-L-alanine:D-glutamate ligase(ADP-forming), EC 6.3.2.9
   UDP-N-acetylmuramoyl-L-alanine + ATP + D-Glutamate -> UDP-N-acetylmuramoyl-L-alanyl-D-glutamate + ADP + Phosphate + H+  (cytosol)
   Genes: asg:FB03_00910

3. Glutamate Racemase, EC 5.1.1.3
   L-Glutamate <-> D-Glutamate  (cytosol)
   Genes: actt:DDD63_04760

Subsystem: D-Glutamine and D-glutamate metabolism